Organism: Schinkia azotoformans LMG 9581. Proteins placed by automatic annotation (unreviewed entries).

Sub-pathway: CoA from (R)-pantothenate
Step 1 of 5: pantothenate kinase (EC 2.7.1.33). Genes: coaX (BAZO_06574, K6D676)
  (R)-pantothenate + ATP = (R)-4'-phosphopantothenate + ADP + H(+) [RHEA:16373]
Step 3 of 5: phosphopantothenoylcysteine decarboxylase (EC 4.1.1.36); phosphopantothenate--cysteine ligase (CTP) (EC 6.3.2.5). Genes: coaBC (BAZO_15864, K6D6X8)
  N-[(R)-4-phosphopantothenoyl]-L-cysteine + H(+) = (R)-4'-phosphopantetheine + CO2 [RHEA:16793]
  (R)-4'-phosphopantothenate + L-cysteine + CTP = N-[(R)-4-phosphopantothenoyl]-L-cysteine + CMP + diphosphate + H(+) [RHEA:19397]
Step 4 of 5: pantetheine-phosphate adenylyltransferase (EC 2.7.7.3). Genes: coaD (BAZO_03955, K6E5B2)
  (R)-4'-phosphopantetheine + ATP + H(+) = 3'-dephospho-CoA + diphosphate [RHEA:19801]
Step 5 of 5: dephospho-CoA kinase (EC 2.7.1.24). Genes: coaE (BAZO_08841, K6DGP5)
  3'-dephospho-CoA + ATP = ADP + CoA + H(+) [RHEA:18245]

Pathway: coenzyme A biosynthesis (cofactor biosynthesis) in Schinkia azotoformans LMG 9581.
